One subsystem of EMBL GEMs Brachyspira murdochii DSM 12563, a genome-scale metabolic model of Brachyspira murdochii DSM 12563: 10 reactions and 8 genes.
The model file names no subsystems; reactions are grouped by the subsystem or pathway that their identifiers have in BiGG, VMH, KEGG or MetaCyc, so a group may be only a fragment of its pathway.

1. 2-dehydro-3-deoxy-phosphogluconate aldolase, EC 4.1.2.55
   2-Dehydro-3-deoxy-D-gluconate 6-phosphate => Glyceraldehyde 3-phosphate + Pyruvate  (cytosol)
   Genes: WP_013114485.1

2. Transaldolase, EC 2.2.1.2
   Glyceraldehyde 3-phosphate + Sedoheptulose 7-phosphate <=> D-Erythrose 4-phosphate + D-Fructose 6-phosphate  (cytosol)
   Genes: WP_013113983.1

3. Sedoheptulose 1,7-bisphosphate D-glyceraldehyde-3-phosphate-lyase, EC 4.1.2.13
   Sedoheptulose 1,7-bisphosphate <=> Dihydroxyacetone phosphate + D-Erythrose 4-phosphate  (cytosol)

4. Transketolase, EC 2.2.1.1
   D-Erythrose 4-phosphate + D-Xylulose 5-phosphate <=> D-Fructose 6-phosphate + Glyceraldehyde 3-phosphate  (cytosol)
   Genes: WP_013112778.1 and WP_013112779.1

5. Transketolase, EC 2.2.1.1
   Alpha-D-Ribose 5-phosphate + D-Xylulose 5-phosphate <=> Glyceraldehyde 3-phosphate + Sedoheptulose 7-phosphate  (cytosol)
   Genes: WP_013112778.1 and WP_013112779.1

6. Phosphofructokinase (s7p), EC 2.7.1.11
   ATP + Sedoheptulose 7-phosphate => ADP + H+ + Sedoheptulose 1,7-bisphosphate  (cytosol)
   Genes: WP_013114772.1

7. Glucose 6 phosphate isomerase, EC 5.3.1.9
   D-Glucose 6-phosphate <=> Beta D glucose 6 phosphate  (cytosol)
   Genes: WP_013114685.1

8. Phosphogluconate dehydrogenase, EC 1.1.1.44
   6-Phospho-D-gluconate + NADP+ => CO2 + NADPH + D-Ribulose 5-phosphate  (cytosol)

9. Ribulose 5-phosphate 3-epimerase, EC 5.1.3.1
   D-Ribulose 5-phosphate <=> D-Xylulose 5-phosphate  (cytosol)
   Genes: WP_013115209.1

10. Ribose-5-phosphate isomerase, EC 5.3.1.6
   Alpha-D-Ribose 5-phosphate <=> D-Ribulose 5-phosphate  (cytosol)
   Genes: WP_013114795.1

Genes: WP_013114485.1, WP_013114685.1, WP_013114772.1, WP_013115209.1, WP_013114795.1, WP_013113983.1, WP_013112778.1, WP_013112779.1

Subsystem: Pentose phosphate pathway